A KEGG organism pathway
Organism: Fictibacillus arsenicus (Prokaryotes > Bacteria > Bacilli > Fictibacillus)
Projected from a reference pathway through KEGG orthologs, so not all of it need apply to this organism.

## Genes
  ABE41_020115: alpha-methylacyl-CoA racemase [K01796; EC 5.1.99.4]
  ABE41_014100: long-chain fatty acid--CoA ligase [K01897; EC 6.2.1.3]
  ABE41_014300: NADP-dependent isocitrate dehydrogenase [K00031; EC 1.1.1.42]
  ABE41_006615: hydroxymethylglutaryl-CoA lyase [K01640; EC 4.1.3.4]
  ABE41_012270: hydroxymethylglutaryl-CoA lyase [K01640; EC 4.1.3.4]
  ABE41_011005: catalase [K03781; EC 1.11.1.6]
  ABE41_020035: catalase HPII [K03781; EC 1.11.1.6]
  ABE41_015880: superoxide dismutase [K04565; EC 1.15.1.1]
  ABE41_012925: superoxide dismutase [K04564; EC 1.15.1.1]

Name of this pathway: Peroxisome - Fictibacillus arsenicus
KEGG pathway far04146
Class: Cellular Processes > Transport and catabolism
